Pathway: Styrene degradation - Streptomyces rutgersensis
KEGG pathway srug00643
Organism: Streptomyces rutgersensis (Prokaryotes > Bacteria > Actinomycetota > Streptomyces)
Genes are placed on KEGG's reference pathway by orthology. The organism may not use every step.
Class: Metabolism > Xenobiotics biodegradation and metabolism

Reactions:
  Homogentisate => 4-Maleylacetoacetate. Homogentisate + Oxygen <=> 4-Maleylacetoacetate (R02519, EC 1.13.11.5). Catalysed by homogentisate 1,2-dioxygenase: F0345_01115, F0345_04640.
  4-Fumarylacetoacetate => Fumarate + Acetoacetate. Acetoacetate + Fumarate <=> 4-Fumarylacetoacetate + H2O (R01364, EC 3.7.1.2). Catalysed by fumarylacetoacetase: fahA (F0345_01125), fahA (F0345_11150).
  Acrylic acid => Propenoyl-CoA. Acetyl-CoA + Acrylic acid <=> Acetate + Propenoyl-CoA (R05509, EC 2.8.3.12). Catalysed by glutaconate CoA-transferase, subunit A: F0345_26025; glutaconate CoA-transferase, subunit B: F0345_26020.
  Acrylamide => Acrylic acid. Acrylic acid + Ammonia <=> Acrylamide + H2O (R05551, EC 3.5.1.4). Catalysed by amidase: F0345_00550, F0345_02880.
  2-Phenylacetamide => Phenylacetic acid. 2-Phenylacetamide + H2O <=> Phenylacetic acid + Ammonia (R02540, EC 3.5.1.4). Catalysed by amidase: F0345_00550, F0345_02880.
  Phenylacetonitrile => Phenylacetic acid. Phenylacetonitrile + 2 H2O <=> Phenylacetic acid + Ammonia (R07855, EC 3.5.5.1). Catalysed by nitrilase: F0345_21250.
